One subsystem of Path2Models BMID000000140701, a genome-scale metabolic model of Drosophila yakuba: 7 reactions and 13 genes.
The model assigns no subsystems; reactions are grouped by the KEGG pathway of their KEGG reaction, so a group may be only a fragment of its pathway. Arrows are two-way because the pipeline did not curate directions.

1. L-glutamate:NAD+ oxidoreductase (deaminating), EC 1.4.1.2, 1.4.1.3, 1.4.1.4
   H2O + NAD(+) + L-glutamate <=> H(+) + NADH(2-) + NH4(+) + 2-oxoglutarate  (intracellular)
   Genes: Gdh or bb8 or LOC6534405

2. L-Alanine:NAD+ oxidoreductase (deaminating), EC 1.4.1.1
   H2O + L-alanine zwitterion + NAD(+) <=> H(+) + NADH(2-) + NH4(+) + pyruvate  (intracellular)
   Genes: Agxt or LOC6524605 or LOC6535182

3. L-Cysteine:oxygen oxidoreductase, EC 1.13.11.20
   H(+) + 3-sulfino-L-alanine <=> dioxygen + L-cysteine zwitterion  (intracellular)
   Genes: LOC6531061

4. Cysteamine:oxygen oxidoreductase, EC 1.13.11.19
   H(+) + hypotaurine zwitterion <=> cysteaminium + dioxygen  (intracellular)
   Genes: LOC6533403

5. 3-Sulfo-L-alanine carboxy-lyase (taurine-forming), EC 4.1.1.-, 4.1.1.15, 4.1.1.29
   H(+) + L-cysteate(1-) <=> CO(2) + taurine  (intracellular)
   Genes: black or Gad1

6. 3-Sulfino-L-alanine carboxy-lyase, EC 4.1.1.15, 4.1.1.29
   H(+) + 3-sulfino-L-alanine <=> CO(2) + hypotaurine zwitterion  (intracellular)
   Genes: black or Gad1

7. (5-L-glutamyl)-peptide:taurine 5-glutamyltransferase, EC 2.3.2.2
   taurine + (5-L-Glutamyl)-peptide <=> a peptide + 5-Glutamyl-taurine  (intracellular)
   Genes: LOC6531910 or LOC6525801 or LOC6523988

Genes: Gdh, bb8, LOC6534405, LOC6531061, black, Gad1, LOC6533403, LOC6531910, LOC6525801, LOC6523988, Agxt, LOC6524605, LOC6535182

Subsystem: Taurine and hypotaurine metabolism